Vesicle trafficking > Golgi-ER retrograde trafficking > vesicle tethering > COG tethering complex
Aquilegia oxysepala, MapMan bin assignment (PLAZA 5.0)

Identifier: 22.2.3.1
Parent bin: Vesicle trafficking > Golgi-ER retrograde trafficking > vesicle tethering
Child terms with annotated genes: Vesicle trafficking > Golgi-ER retrograde trafficking > vesicle tethering > COG tethering complex > component COG1 (1); Vesicle trafficking > Golgi-ER retrograde trafficking > vesicle tethering > COG tethering complex > component COG2 (1); Vesicle trafficking > Golgi-ER retrograde trafficking > vesicle tethering > COG tethering complex > component COG3 (3); Vesicle trafficking > Golgi-ER retrograde trafficking > vesicle tethering > COG tethering complex > component COG4 (1); Vesicle trafficking > Golgi-ER retrograde trafficking > vesicle tethering > COG tethering complex > component COG5 (1); Vesicle trafficking > Golgi-ER retrograde trafficking > vesicle tethering > COG tethering complex > component COG6 (1); Vesicle trafficking > Golgi-ER retrograde trafficking > vesicle tethering > COG tethering complex > component COG7 (1); Vesicle trafficking > Golgi-ER retrograde trafficking > vesicle tethering > COG tethering complex > component COG8 (1)

Vesicle trafficking > Golgi-ER retrograde trafficking > vesicle tethering > COG tethering complex > component COG1 (1):
Aqoxy6G00271

Vesicle trafficking > Golgi-ER retrograde trafficking > vesicle tethering > COG tethering complex > component COG2 (1):
Aqoxy5G03415

Vesicle trafficking > Golgi-ER retrograde trafficking > vesicle tethering > COG tethering complex > component COG3 (3):
Aqoxy1G02116, Aqoxy4G00013, Aqoxy7G04180

Vesicle trafficking > Golgi-ER retrograde trafficking > vesicle tethering > COG tethering complex > component COG4 (1):
Aqoxy5G01515

Vesicle trafficking > Golgi-ER retrograde trafficking > vesicle tethering > COG tethering complex > component COG5 (1):
Aqoxy1G01759

Vesicle trafficking > Golgi-ER retrograde trafficking > vesicle tethering > COG tethering complex > component COG6 (1):
Aqoxy7G00899

Vesicle trafficking > Golgi-ER retrograde trafficking > vesicle tethering > COG tethering complex > component COG7 (1):
Aqoxy2G03231

Vesicle trafficking > Golgi-ER retrograde trafficking > vesicle tethering > COG tethering complex > component COG8 (1):
Aqoxy6G00323
